L-proline biosynthesis in Gossypium klotzschianum

Class: Amino-acid biosynthesis. Proteins placed by automatic annotation (unreviewed entries).

Sub-pathway: L-glutamate 5-semialdehyde from L-glutamate
Step 2 of 2: glutamate-5-semialdehyde dehydrogenase (EC 1.2.1.41); glutamate 5-kinase (EC 2.7.2.11). Genes: Goklo_005258 (A0A7J8VRK4), Goklo_002823 (A0A7J8VUF0)
  L-glutamate 5-semialdehyde + phosphate + NADP(+) = L-glutamyl 5-phosphate + NADPH + H(+) [RHEA:19541]
  L-glutamate + ATP = L-glutamyl 5-phosphate + ADP [RHEA:14877]

Sub-pathway: L-glutamate 5-semialdehyde from L-ornithine
Step 1 of 1: ornithine aminotransferase (EC 2.6.1.13). Genes: Goklo_006681 (A0A7J8VJ26)
  a 2-oxocarboxylate + L-ornithine = L-glutamate 5-semialdehyde + an L-alpha-amino acid [RHEA:13877]

Sub-pathway: L-proline from L-glutamate 5-semialdehyde
Step 1 of 1: pyrroline-5-carboxylate reductase (EC 1.5.1.2). Genes: Goklo_022108 (A0A7J8TLP3)
  L-proline + NADP(+) = (S)-1-pyrroline-5-carboxylate + NADPH + 2 H(+) [RHEA:14109]
